One subsystem of EMBL GEMs Microbulbifer agarilyticus GP101, a genome-scale metabolic model of Microbulbifer agarilyticus GP101: 23 reactions and 40 genes.
The model file names no subsystems; reactions are grouped by the subsystem or pathway that their identifiers have in BiGG, VMH, KEGG or MetaCyc, so a group may be only a fragment of its pathway.

1. ATP synthase (four protons for one ATP) (periplasm), EC 3.6.3.14
   ADP [cytosol] + Phosphate [cytosol] + 4 H+ [periplasm] -> ATP [cytosol] + 3 H+ [cytosol] + H2O [cytosol]
   Genes: WP_010131050.1 and WP_010131056.1 and WP_077407897.1 and WP_077407899.1 and WP_077407901.1 and WP_077407903.1 and WP_077407905.1 and WP_077407907.1

2. Cytochrome oxidase bd (ubiquinol-8: 2 protons) (periplasm)
   2 H+ [cytosol] + 0.5 O2 [cytosol] + Ubiquinol-8 [cytosol] -> H2O [cytosol] + Ubiquinone-8 [cytosol] + 2 H+ [periplasm]
   Genes: WP_077400768.1 and WP_077400771.1

3. Glycerol-3-phosphate dehydrogenase (ubiquinone-8)
   Glycerol 3-phosphate + Ubiquinone-8 -> Dihydroxyacetone phosphate + Ubiquinol-8  (cytosol)
   Genes: WP_077401214.1

4. Glucose dehydrogenase (ubiquinone-8 as acceptor) (periplasm)
   Ubiquinone-8 [cytosol] + D-Glucose [periplasm] + H2O [periplasm] -> Ubiquinol-8 [cytosol] + D-Gluconate [periplasm] + H+ [periplasm]
   Genes: WP_077402389.1 or WP_077406996.1

5. D-lactate dehydrogenase
   D-Lactate + Ubiquinone-8 -> Pyruvate + Ubiquinol-8  (cytosol)
   Genes: WP_077401793.1

6. NADH dehydrogenase (ubiquinone-8 )
   H+ + NADH + Ubiquinone-8 -> NAD+ + Ubiquinol-8  (cytosol)
   Genes: WP_077406824.1

7. NAD transhydrogenase, EC 1.6.1.3
   NAD+ + NADPH -> NADH + NADP+  (cytosol)
   Genes: WP_077403110.1

8. Nitrate reductase (Ubiquinol-8)
   2 H+ [cytosol] + Nitrate [cytosol] + Ubiquinol-8 [cytosol] -> H2O [cytosol] + Nitrite [cytosol] + Ubiquinone-8 [cytosol] + 2 H+ [extracellular space]
   Genes: WP_077401614.1 and WP_077401617.1 and WP_077401620.1 and WP_077401623.1

9. Nitrite Reductase (NADH), EC 1.7.1.4
   5 H+ + 3 NADH + Nitrite -> 2 H2O + 3 NAD+ + Ammonium  (cytosol)
   Genes: WP_077400994.1 and WP_077400997.1

10. Nitrate reductase (Ubiquinol-8) (periplasm)
   2 H+ [cytosol] + Nitrate [cytosol] + Ubiquinol-8 [cytosol] -> H2O [cytosol] + Nitrite [cytosol] + Ubiquinone-8 [cytosol] + 2 H+ [periplasm]
   Genes: WP_077401614.1 and WP_077401617.1 and WP_077401620.1 and WP_077401623.1

11. QRr
   H+ + NADPH + Ubiquinone -> NADP+ + Ubiquinol  (cytosol)
   Genes: WP_077404731.1

12. Succinate dehydrogenase (irreversible)
   Ubiquinone-8 + Succinate -> Fumarate + Ubiquinol-8  (cytosol)
   Genes: WP_077401703.1 and WP_077401706.1 and WP_077401709.1 and WP_077401713.1

13. Thioredoxin reductase (NADPH), EC 1.8.1.9
   H+ + NADPH + Oxidized thioredoxin -> NADP+ + Reduced thioredoxin  (cytosol)
   Genes: WP_077402705.1 or WP_077403508.1 or WP_077407526.1 or (WP_077399614.1 and WP_077403508.1)

14. CYO1a
   2 H+ [cytosol] + 2 Ferricytochrome c [cytosol] + Ubiquinol [cytosol] -> 2 H+ [extracellular space] + 2 Ferrocytochrome c C42H53FeN8O6S2 [cytosol] + Ubiquinone [cytosol]

15. CYO1b
   0.5 O2 + 2 Ferrocytochrome c C42H53FeN8O6S2 -> H2O + 2 Ferricytochrome c  (cytosol)
   Genes: (WP_077399143.1 and WP_077399146.1 and WP_077399149.1 and WP_077399152.1) or (WP_077405276.1 and WP_077405279.1 and WP_077405282.1 and WP_077408279.1)

16. Glycerol-3-phosphate dehydrogenase (menaquinone-8)
   Glycerol 3-phosphate + Menaquinone 8 -> Dihydroxyacetone phosphate + Menaquinol 8  (cytosol)
   Genes: WP_077401214.1

17. Nitrate reductase (Menaquinol-8)
   2 H+ [cytosol] + Menaquinol 8 [cytosol] + Nitrate [cytosol] -> H2O [cytosol] + Menaquinone 8 [cytosol] + Nitrite [cytosol] + 2 H+ [extracellular space]
   Genes: WP_077401614.1 and WP_077401617.1 and WP_077401620.1 and WP_077401623.1

18. NADH dehydrogenase (menaquinone-8 & 0 protons)
   H+ + Menaquinone 8 + NADH -> Menaquinol 8 + NAD+  (cytosol)
   Genes: WP_077404996.1 or WP_077406824.1

19. Nitrate reductase (Menaquinol-8) (periplasm)
   2 H+ [cytosol] + Menaquinol 8 [cytosol] + Nitrate [cytosol] -> H2O [cytosol] + Menaquinone 8 [cytosol] + Nitrite [cytosol] + 2 H+ [periplasm]
   Genes: WP_077401614.1 and WP_077401617.1 and WP_077401620.1 and WP_077401623.1

20. NADPH Quinone Reductase (Menaquinone-8)
   H+ + Menaquinone 8 + NADPH -> Menaquinol 8 + NADP+  (cytosol)
   Genes: WP_077404996.1

21. Glycerol-3-phosphate dehydrogenase (demethylmenaquinone-8), EC 1.1.99.5
   2-Demethylmenaquinone 8 + Glycerol 3-phosphate -> 2-Demethylmenaquinol 8 + Dihydroxyacetone phosphate  (cytosol)
   Genes: WP_077401214.1

22. Thiosulfate Dehydrogenase Demethylmenaquinol 8  periplasm
   2-Demethylmenaquinol 8 [cytosol] + 2 H+ [periplasm] + Thiosulfate [periplasm] -> 2-Demethylmenaquinone 8 [cytosol] + 2 H+ [cytosol] + Hydrogen sulfide [periplasm] + Sulfite [periplasm]

23. NADH dehydrogenase (demethylmenaquinone-8 & 0 protons)
   2-Demethylmenaquinone 8 + H+ + NADH -> 2-Demethylmenaquinol 8 + NAD+  (cytosol)
   Genes: WP_077406824.1

Genes: WP_010131050.1, WP_010131056.1, WP_077407897.1, WP_077407899.1, WP_077407901.1, WP_077407903.1, WP_077407905.1, WP_077407907.1, WP_077399143.1, WP_077399146.1, WP_077399149.1, WP_077399152.1, WP_077405276.1, WP_077405279.1, WP_077405282.1, WP_077408279.1, WP_077400768.1, WP_077400771.1, WP_077401214.1, WP_077402389.1, WP_077406996.1, WP_077401793.1, WP_077404996.1, WP_077406824.1, WP_077403110.1, WP_077401614.1, WP_077401617.1, WP_077401620.1, WP_077401623.1, WP_077400994.1, WP_077400997.1, WP_077404731.1, WP_077401703.1, WP_077401706.1, WP_077401709.1, WP_077401713.1, WP_077402705.1, WP_077403508.1, WP_077407526.1, WP_077399614.1

Subsystem: Oxidative Phosphorylation